Pathway: Riboflavin metabolism - Miniphocaeibacter halophilus
KEGG pathway mhap00740
Organism: Miniphocaeibacter halophilus (Prokaryotes > Bacteria > other Bacillota > Miniphocaeibacter)
Derived from the reference map by orthology, which does not show that the pathway is active here.
Class: Metabolism > Metabolism of cofactors and vitamins

Riboflavin biosynthesis, plants and bacteria, GTP => riboflavin/FMN/FAD (module M00125, partly present):
Step 1: GTP => 2,5-Diamino-6-(5-phospho-D-ribosylamino)pyrimidin-4(3H)-one. GTP + 4 H2O <=> Formate + 2,5-Diamino-6-(5-phospho-D-ribosylamino)pyrimidin-4(3H)-one + 2 Orthophosphate (R00425, EC 3.5.4.25). Catalysed by 3,4-dihydroxy 2-butanone 4-phosphate synthase / GTP cyclohydrolase II: JFY71_00405.
Step 2: 2,5-Diamino-6-(5-phospho-D-ribosylamino)pyrimidin-4(3H)-one => 5-Amino-6-(5'-phosphoribosylamino)uracil. 2,5-Diamino-6-(5-phospho-D-ribosylamino)pyrimidin-4(3H)-one + H2O <=> 5-Amino-6-(5'-phosphoribosylamino)uracil + Ammonia (R03459, EC 3.5.4.26). Catalysed by diaminohydroxyphosphoribosylaminopyrimidine deaminase / 5-amino-6-(5-phosphoribosylamino)uracil reductase: ribD (JFY71_00415).
Step 3: 5-Amino-6-(5'-phosphoribosylamino)uracil => 5-Amino-6-(5'-phospho-D-ribitylamino)uracil. 5-Amino-6-(5'-phospho-D-ribitylamino)uracil + NADP+ <=> 5-Amino-6-(5'-phosphoribosylamino)uracil + NADPH + H+ (R03458, EC 1.1.1.193). Catalysed by diaminohydroxyphosphoribosylaminopyrimidine deaminase / 5-amino-6-(5-phosphoribosylamino)uracil reductase: ribD.
Step 4: 5-Amino-6-(5'-phospho-D-ribitylamino)uracil => 5-Amino-6-(1-D-ribitylamino)uracil. Reaction R07280. No gene is listed for this step.
Step 5: New starting compound: D-Ribulose 5-phosphate => L-3,4-Dihydroxybutan-2-one 4-phosphate. D-Ribulose 5-phosphate <=> L-3,4-Dihydroxybutan-2-one 4-phosphate + Formate (R07281, EC 4.1.99.12). Catalysed by 3,4-dihydroxy 2-butanone 4-phosphate synthase / GTP cyclohydrolase II: JFY71_00405.
Step 6: 5-Amino-6-(1-D-ribitylamino)uracil + L-3,4-Dihydroxybutan-2-one 4-phosphate => 6,7-Dimethyl-8-(D-ribityl)lumazine. 5-Amino-6-(1-D-ribitylamino)uracil + L-3,4-Dihydroxybutan-2-one 4-phosphate <=> 6,7-Dimethyl-8-(D-ribityl)lumazine + 2 H2O + Orthophosphate (R04457, EC 2.5.1.78). Catalysed by 6,7-dimethyl-8-ribityllumazine synthase: JFY71_00400.
Step 7: 6,7-Dimethyl-8-(D-ribityl)lumazine => Riboflavin. 2 6,7-Dimethyl-8-(D-ribityl)lumazine <=> Riboflavin + 5-Amino-6-(1-D-ribitylamino)uracil (R00066, EC 2.5.1.9). Catalysed by riboflavin synthase: JFY71_00410.
Step 8: Riboflavin => FMN. ATP + Riboflavin <=> ADP + FMN (R00549, EC 2.7.1.26). Catalysed by riboflavin kinase / FMN adenylyltransferase: JFY71_10080.
Step 9: FMN => FAD. ATP + FMN <=> Diphosphate + FAD (R00161, EC 2.7.7.2). Catalysed by riboflavin kinase / FMN adenylyltransferase: JFY71_10080.

Further reactions:
  Riboflavin => Reduced riboflavin. Reduced riboflavin + NADP+ <=> Riboflavin + NADPH + H+ (R05707, EC 1.5.1.41). Catalysed by NAD(P)H-flavin reductase: JFY71_01510.
  FMN => Reduced FMN. Reduced FMN + NAD+ <=> FMN + NADH + H+ (R05705, EC 1.5.1.41). Catalysed by NAD(P)H-flavin reductase: JFY71_01510.
  Dimethylallyl phosphate + Reduced FMN => Prenylated FMNH2. Dimethylallyl phosphate + Reduced FMN <=> Prenylated FMNH2 + Orthophosphate (R11225, EC 2.5.1.129). Catalysed by flavin prenyltransferase: JFY71_04550.
  FMN => Reduced FMN. Reduced FMN + NADP+ <=> FMN + NADPH + H+ (R05706, EC 1.5.1.38). Catalysed by FMN reductase (NADPH): JFY71_03085.
  Riboflavin => Reduced riboflavin. Reduced riboflavin + NAD+ <=> Riboflavin + NADH + H+ (R09750, EC 1.5.1.41). Catalysed by NAD(P)H-flavin reductase: JFY71_01510.
  Dimethylallyl diphosphate => Dimethylallyl phosphate. Dimethylallyl diphosphate + H2O <=> Dimethylallyl phosphate + Orthophosphate (R12896, EC 3.6.1.-). Catalysed by ADP-ribose diphosphatase: JFY71_09680.
